Thyroid hormone synthesis - Gorilla gorilla gorilla (western lowland gorilla)
KEGG pathway ggo04918
Organism: Gorilla gorilla gorilla (western lowland gorilla) (Eukaryotes > Animals > Mammals > Primates)
The steps and any description are KEGG's general ones. This genome's genes are matched to them by orthology.
Class: Organismal Systems > Endocrine system

Thyroid hormones triiodothyronine (T3) and thyroxine (T4) are essential for normal development, growth and metabolic homeostasis in all vertebrates, and synthesized in the thyroid gland. The functional unit of the thyroid gland is the follicle, delimited by a monolayer of thyrocytes. Polarized thyrocytes surround the follicular lumen; with their basal and apical surfaces facing the bloodstream and the lumen, respectively. To synthesize thyroid hormones, thyrocytes take up iodide at their basal side and concentrate it into the lumen. They also secrete in this lumen the specialized protein thyroglobulin (TG) which serves as a store for the hormones. In the follicular lumen oxidation of iodine, iodination of tyrosines (MIT, 3-monoiodotyrosine; DIT, 3,5-diiodotyrosine) and coupling of iodotyrosines takes place on tyrosine residues in TG, resulting in T3 and T4 synthesis. Iodinated TG is resorbed through the apical membrane and degraded to form T3/T4 in lysosomes; the T3/T4 is then secreted through the basal membrane.

## Interactions and regulation (reference wiring, genes placed by orthology)
- Key: -> activation, -| inhibition, => induced expression, =| repressed expression, --- binding, -+- dissociation, ..> indirect effect, -/- lost interaction, ... state change.
- TSHB/CGA -> TSHR
- TSHR -> GNAS/101132215 [GNAS]; GNAQ
- GNAQ -> PLCB3 group (PLCB3, PLCB2, PLCB1, PLCB4)
- PLCB3 group -> Diacylglycerol; D-myo-Inositol 1,4,5-trisphosphate
- D-myo-Inositol 1,4,5-trisphosphate -> ITPR1/ITPR2/ITPR3
- Diacylglycerol -> PRKCA/PRKCB/PRKCG
- PRKCA/PRKCB/PRKCG -> PAX8; CREB1 group (CREB1, ATF2, ATF4, CREB3L2, CREB3, CREB3L1, CREB3L4, CREB3L3, CREB5, ATF6B, 101153927 [ATF4])
- CREB1 group => TG
- PAX8 => TG
- GNAS/101132215 [GNAS] -> ADCY1 group (ADCY1, ADCY2, ADCY3, ADCY4, ADCY5, ADCY6, ADCY7, ADCY8, ADCY9)
- ADCY1 group -> 3',5'-Cyclic AMP
- 3',5'-Cyclic AMP -> PRKACB/PRKACG/PRKACA
- PRKACB/PRKACG/PRKACA -> PAX8; CREB1 group
- ASGR1/ASGR2 --- TG
- DUOXA2 -> DUOX1/DUOX2
- 3-Iodo-L-tyrosine --- TG
- 3,5-Diiodo-L-tyrosine --- TG
- Triiodothyronine --- TG
- Thyroxine --- TG
- LRP2 --- TG

## Genes
- GSR (101124863): glutathione reductase, mitochondrial [K00383; EC 1.8.1.7]
- TPO (101154382): thyroid peroxidase [K00431; EC 1.11.1.8]
- GPX3 (101132915): glutathione peroxidase 3 [K00432; EC 1.11.1.9]
- GPX1 (101134540): glutathione peroxidase 1 isoform X1 [K00432; EC 1.11.1.9]
- GPX7 (101138634): glutathione peroxidase 7 [K00432; EC 1.11.1.9]
- GPX6 (101144834): LOW QUALITY PROTEIN: glutathione peroxidase 6 [K00432; EC 1.11.1.9]
- GPX5 (101146165): LOW QUALITY PROTEIN: epididymal secretory glutathione peroxidase [K00432; EC 1.11.1.9]
- GPX2 (101151407): glutathione peroxidase 2 [K00432; EC 1.11.1.9]
- GPX8 (109023911): probable glutathione peroxidase 8 isoform X1 [K00432; EC 1.11.1.9]
- 115933166: epididymal secretory glutathione peroxidase-like [K00432; EC 1.11.1.9]
- FXYD2 (109023060): uncharacterized protein LOC109023060 isoform X1 [K01538]
- ATP1A2 (101132606): sodium/potassium-transporting ATPase subunit alpha-2 [K01539; EC 7.2.2.13]
- ATP1A4 (101133472): sodium/potassium-transporting ATPase subunit alpha-4 [K01539; EC 7.2.2.13]
- ATP1A3 (101136136): sodium/potassium-transporting ATPase subunit alpha-3 [K01539; EC 7.2.2.13]
- ATP1A1 (101154367): sodium/potassium-transporting ATPase subunit alpha-1 isoform X2 [K01539; EC 7.2.2.13]
- ATP1B2 (101133872): sodium/potassium-transporting ATPase subunit beta-2 [K01540]
- ATP1B3 (101140721): sodium/potassium-transporting ATPase subunit beta-3 isoform X1 [K01540]
- 101143506: sodium/potassium-transporting ATPase subunit beta-3-like [K01540]
- ATP1B1 (101145254): sodium/potassium-transporting ATPase subunit beta-1 [K01540]
- ATP1B4 (101150859): protein ATP1B4 isoform X1 [K01540]
- PRKCA (101124828): protein kinase [K02677; EC 2.7.11.13]
- TSHR (101125784): thyrotropin receptor isoform X1 [K04249]
- PRKACB (101134260): cAMP-dependent protein kinase catalytic subunit beta isoform X1 [K04345; EC 2.7.11.11]
- PRKACG (101151469): cAMP-dependent protein kinase catalytic subunit gamma [K04345; EC 2.7.11.11]
- PRKACA (129528907): cAMP-dependent protein kinase catalytic subunit alpha isoform X1 [K04345; EC 2.7.11.11]
- ATF4 (101139584): cyclic AMP-dependent transcription factor ATF-4 [K04374]
- 101153927: cyclic AMP-dependent transcription factor ATF-4 [K04374]
- ATF2 (101135003): cyclic AMP-dependent transcription factor ATF-2 isoform X1 [K04450]
- 101132215: neuroendocrine secretory protein 55 [K04632]
- GNAS (109023045): guanine nucleotide-binding protein G(s) subunit alpha isoform X10 [K04632]
- GNAQ (101149651): guanine nucleotide-binding protein G(q) subunit alpha [K04634]
- ITPR1 (101151145): inositol 1,4,5-trisphosphate receptor type 1 isoform X1 [K04958]
- ITPR2 (101151502): inositol 1,4,5-trisphosphate receptor type 2 [K04959]
- ITPR3 (101124725): inositol 1,4,5-trisphosphate receptor type 3 isoform X6 [K04960]
- TSHB (101149441): thyrotropin subunit beta [K05251]
- PLCB3 (101129357): 1-phosphatidylinositol 4,5-bisphosphate phosphodiesterase beta-3 [K05858; EC 3.1.4.11]
- PLCB2 (101140350): 1-phosphatidylinositol 4,5-bisphosphate phosphodiesterase beta-2 isoform X1 [K05858; EC 3.1.4.11]
- PLCB1 (101153613): 1-phosphatidylinositol 4,5-bisphosphate phosphodiesterase beta-1 isoform X1 [K05858; EC 3.1.4.11]
- PLCB4 (101154323): 1-phosphatidylinositol 4,5-bisphosphate phosphodiesterase beta-4 [K05858; EC 3.1.4.11]
- CREB1 (101144410): cyclic AMP-responsive element-binding protein 1 isoform X4 [K05870]
- LRP2 (101128548): low-density lipoprotein receptor-related protein 2 [K06233]
- ADCY1 (101125943): adenylate cyclase type 1 [K08041; EC 4.6.1.1]
- ADCY2 (101141389): adenylate cyclase type 2 [K08042; EC 4.6.1.1]
- ADCY3 (101144031): adenylate cyclase type 3 isoform X4 [K08043; EC 4.6.1.1]
- ADCY4 (101125890): adenylate cyclase type 4 isoform X1 [K08044; EC 4.6.1.1]
- ADCY5 (101150181): adenylate cyclase type 5 isoform X2 [K08045; EC 4.6.1.1]
- ADCY6 (101139873): adenylate cyclase type 6 [K08046; EC 4.6.1.1]
- ADCY7 (101126268): adenylate cyclase type 7 isoform X1 [K08047; EC 4.6.1.1]
- ADCY8 (101142672): adenylate cyclase type 8 isoform X1 [K08048; EC 4.6.1.1]
- ADCY9 (101145410): adenylate cyclase type 9 [K08049; EC 4.6.1.1]
- CANX (101148548): calnexin [K08054]
- CGA (101123865): glycoprotein hormones alpha chain [K08522]
- CREB5 (101153965): cyclic AMP-responsive element-binding protein 5 isoform X1 [K09047]
- CREB3L2 (101128609): cyclic AMP-responsive element-binding protein 3-like protein 2 isoform X1 [K09048]
- CREB3 (101144135): cyclic AMP-responsive element-binding protein 3 [K09048]
- CREB3L1 (101144628): cyclic AMP-responsive element-binding protein 3-like protein 1 [K09048]
- CREB3L4 (101152081): cyclic AMP-responsive element-binding protein 3-like protein 4 isoform X1 [K09048]
- CREB3L3 (129528837): cyclic AMP-responsive element-binding protein 3-like protein 3 isoform X1 [K09048]
- ATF6B (101146740): cyclic AMP-dependent transcription factor ATF-6 beta isoform X2 [K09049]
- PAX8 (101137174): paired box protein Pax-8 isoform X1 [K09293]
- NKX2-1 (101134297): homeobox protein Nkx-2.1 isoform X1 [K09342]
- FOXE1 (101123770): forkhead box protein E1 [K09398]
- FOXE3 (115930204): forkhead box protein E3 [K09398]
- HSP90B1 (101127820): endoplasmin [K09487]
- 101143886: endoplasmin-like [K09487]
- HSPA5 (101125975): endoplasmic reticulum chaperone BiP [K09490; EC 5.6.1.10]
- PDIA4 (101149057): protein disulfide-isomerase A4 isoform X1 [K09582; EC 5.3.4.1]
- ASGR1 (101142741): asialoglycoprotein receptor 1 [K10063]
- ASGR2 (101141870): asialoglycoprotein receptor 2 [K10064]
- TG (101148708): thyroglobulin [K10809]
- DUOX1 (101137548): dual oxidase 1 isoform X2 [K13411; EC 1.6.3.1, 1.11.1.-]
- DUOX2 (101139037): dual oxidase 2 [K13411; EC 1.6.3.1, 1.11.1.-]
- SLC5A5 (101153601): solute carrier family 5 (sodium/iodide cotransporter), member 5 [K14385]
- SLC26A4 (101130895): solute carrier family 26 (sodium-independent chloride/iodide transporter), member 4 [K14702]
- ALB (101128215): serum albumin [K16141]
- IYD (101134826): iodotyrosine deiodinase 1 isoform X1 [K17231; EC 1.21.1.1]
- DUOXA2 (101138556): dual oxidase maturation factor 2 [K17232]
- PRKCB (101150691): protein kinase [K19662; EC 2.7.11.13]
- PRKCG (101139074): protein kinase [K19663; EC 2.7.11.13]
- TTR (101153118): transthyretin [K20731]
- SERPINA7 (101148090): thyroxine-binding globulin isoform X2 [K20734]
